MapMan bin: Lipid metabolism > fatty acid metabolism > fatty acid desaturation > first desaturation > trans-delta-3-hexadecenoic acid phosphatidylglycerol desaturase (FAD4)
Species: Spirodela polyrhiza
Database: MapMan bin assignment (MapMan store resource 545)
Identifier: 5.1.7.2.3
Parent bin: Lipid metabolism > fatty acid metabolism > fatty acid desaturation > first desaturation

Genes assigned to this bin (1):
- spipo8g0007600
